Organism: Dissostichus mawsoni. Proteins placed by automatic annotation (unreviewed entries).

Other members. Genes: F7725_014760 (A0A7J5YWU5)

Pathway: tetrahydrobiopterin biosynthesis (cofactor biosynthesis) in Dissostichus mawsoni.
